GMP biosynthesis in Georhizobium profundi

Class: Purine metabolism. Proteins placed by automatic annotation (unreviewed entries).

Sub-pathway: GMP from XMP (L-Gln route)
Step 1 of 1: GMP synthase (glutamine-hydrolyzing) (EC 6.3.5.2). Genes: guaA (D5400_17655, A0A3Q8XQB6)
  XMP + L-glutamine + ATP + H2O = GMP + L-glutamate + AMP + diphosphate + 2 H(+) [RHEA:11680]
